One subsystem of KBase model GCF_001305655.1, a genome-scale metabolic model of Halanaeroarchaeum sulfurireducens: 11 reactions and 6 genes.
The model file names no subsystems; reactions are grouped by the subsystem or pathway that their identifiers have in BiGG, VMH, KEGG or MetaCyc, so a group may be only a fragment of its pathway.

1. chorismate:L-glutamine aminotransferase, EC 2.6.1.85
   L-Glutamine + Chorismate <-> L-Glutamate + ADC  (cytosol)
   Genes: HLASA_RS09090 or trpG [HLASA_RS08395] or pabB [HLASA_RS09085]

2. 7,8-dihydropteroate:L-glutamate ligase (ADP-forming), EC 6.3.2.12, 6.3.2.17
   ATP + L-Glutamate + Dihydropteroate -> ADP + Phosphate + H+ + Dihydrofolate  (cytosol)

3. 4-amino-4-deoxychorismate pyruvate-lyase, EC 4.1.3.38
   ADC -> Pyruvate + H+ + ABEE  (cytosol)
   Genes: HLASA_RS09095

4. 2-amino-4-hydroxy-6-hydroxymethyl-7,8-dihydropteridine-diphosphate:4-aminobenzoate 2-amino-4-hydroxydihydropteridine-6-methenyltransferase, EC 2.5.1.15
   ABEE + 2-Amino-4-hydroxy-6-hydroxymethyl-7-8-dihydropteridinediphosphate -> PPi + H+ + Dihydropteroate  (cytosol)
   Genes: folP [HLASA_RS03455]

5. 2-amino-4-hydroxy-6-hydroxymethyl-7,8-dihydropteridine:4-aminobenzoate 2-amino-4-hydroxydihydropteridine-6-methenyltransferase, EC 2.5.1.15
   ABEE + 6-hydroxymethyl dihydropterin <-> H2O + Dihydropteroate  (cytosol)
   Genes: folP [HLASA_RS03455]

6. GTP 8,9-hydrolase, EC 3.5.4.16
   H2O + GTP -> Formamidopyrimidine nucleoside triphosphate  (cytosol)
   Genes: mptA [HLASA_RS09365]

7. formamidopyrimidine nucleoside triphosphate amidohydrolase, EC 3.5.4.16
   H2O + Formamidopyrimidine nucleoside triphosphate <-> Formate + H+ + 2,5-Diaminopyrimidine nucleoside triphosphate  (cytosol)
   Genes: mptA [HLASA_RS09365]

8. 2,5-Diaminopyrimidine nucleoside triphosphate mutase, EC 3.5.4.16
   2,5-Diaminopyrimidine nucleoside triphosphate <-> 2,5-Diamino-6-(5'-triphosphoryl-3',4'-trihydroxy-2'-oxopentyl)- amino-4-oxopyrimidine  (cytosol)
   Genes: mptA [HLASA_RS09365]

9. 2-Amino-4-hydroxy-6-(erythro-1,2,3-trihydroxypropyl) dihydropteridine triphosphate hydrolase, EC 3.5.4.16
   2,5-Diamino-6-(5'-triphosphoryl-3',4'-trihydroxy-2'-oxopentyl)- amino-4-oxopyrimidine -> H2O + 7,8-Dihydroneopterin 3'-triphosphate  (cytosol)
   Genes: mptA [HLASA_RS09365]

10. 2-Amino-4-hydroxy-6-(erythro-1,2,3-trihydroxypropyl) dihydropteridine triphosphate phosphohydrolase (alkaline optimum), EC 3.1.3.1
   3 H2O + 7,8-Dihydroneopterin 3'-triphosphate -> 3 Phosphate + 3 H+ + Dihydroneopterin  (cytosol)

11. 2-amino-4-hydroxy-6-(D-erythro-1,2,3-trihydroxypropyl)-7,8-dihydropteridine glycolaldehyde-lyase, EC 4.1.2.25
   Dihydroneopterin -> Glycolaldehyde + 6-hydroxymethyl dihydropterin  (cytosol)

Genes: folP, mptA, HLASA_RS09095, HLASA_RS09090, trpG, pabB

Subsystem: Folate biosynthesis